# Prostate cancer - Bos mutus (wild yak)
KEGG pathway bom05215
Organism: Bos mutus (wild yak) (Eukaryotes > Animals > Mammals > Artiodactyla)
Derived from the reference map by orthology, which does not show that the pathway is active here.
Class: Human Diseases > Cancer: specific types

Interactions and regulation (reference wiring, genes placed by orthology):
  102271929 [GSTP]/102272205 [GSTP] has lost its interaction with 2-Amino-1-methyl-6-phenylimidazo[4,5-b]pyridine.
  CDKN1B has lost its interaction with the complex of CDK2 + CCNE1/CCNE2.
  The complex of CDK2 + CCNE1/CCNE2 phosphorylates RB1.
  PTEN has lost its interaction with Phosphatidylinositol-3,4,5-trisphosphate.
  NKX3-1 has lost its interaction with AKT3/AKT2/AKT1.
  AKT3/AKT2/AKT1 activates MDM2, CHUK/IKBKB/IKBKG and MTOR by phosphorylation.
  AKT3/AKT2/AKT1 inhibits CASP9, BAD, FOXO1, CDKN1A, CDKN1B and GSK3B by phosphorylation.
  CHUK/IKBKB/IKBKG phosphorylates NFKBIA.
  MDM2 inhibits TP53.
  GSK3B inhibits ATF4 group (ATF4, CREB1, CREB5, CREB3L2, CREB3L1, CREB3L3, CREB3, CREB3L4) and CTNNB1 by phosphorylation.
  ATF4 group inhibits CREBBP/EP300.
  CREBBP/EP300 has lost its interaction with TP53.
  CTNNB1 inhibits CREBBP/EP300.
  CTNNB1 activates TCF7 group (TCF7, TCF7L1, TCF7L2, LEF1).
  TCF7 group induces expression of CCND1.
  E2F1/E2F2/E2F3 dissociates from RB1.
  EGF group (EGF, PDGFA, PDGFB, INS, PDGFD, PDGFC, IGF1, TGFA) activates EGFR group (EGFR, FGFR1, PDGFRA, ERBB2, INSRR, IGF1R, PDGFRB, FGFR2).
  EGFR group activates PIK3CD group (PIK3CD, PIK3CA, PIK3CB, PIK3R1, PIK3R3, PIK3R2) and GRB2.
  PIK3CD group activates PDPK1 and AKT3/AKT2/AKT1 via Phosphatidylinositol-3,4,5-trisphosphate.
  PDPK1 activates AKT3/AKT2/AKT1 by phosphorylation.
  GRB2 activates SOS2/SOS1.
  SOS2/SOS1 activates HRAS group (HRAS, KRAS, NRAS, 102278591 [HRAS]).
  HRAS group activates BRAF/RAF1/ARAF.
  BRAF/RAF1/ARAF activates MAP2K1/MAP2K2 by phosphorylation.
  MAP2K1/MAP2K2 activates MAPK3/MAPK1 by phosphorylation.
  MAPK3/MAPK1 acts indirectly on AR.
  NFKB1/RELA dissociates from NFKBIA.
  NFKB1/RELA induces expression of BCL2.
  Dihydrotestosterone activates the complex of AR + HSP90AA1 group (HSP90AA1, HSP90AB1, HSP90B1, 102284756 [HSP90A]).
  The complex of AR + HSP90AA1 group activates AR.
  Testosterone activates the complex of AR + HSP90AA1 group.
  Progesterone/Flutamide/Estradiol-17beta activates the complex of AR + HSP90AA1 group.

Genes:
  PIK3CD (102274461): phosphatidylinositol 4,5-bisphosphate 3-kinase catalytic subunit delta isoform isoform X1 [K00922; EC 2.7.1.153]
  PIK3CA (102274553): phosphatidylinositol 4,5-bisphosphate 3-kinase catalytic subunit alpha isoform [K00922; EC 2.7.1.153]
  PIK3CB (102277548): phosphatidylinositol 4,5-bisphosphate 3-kinase catalytic subunit beta isoform [K00922; EC 2.7.1.153]
  PTEN (102268478): phosphatidylinositol 3,4,5-trisphosphate 3-phosphatase and dual-specificity protein phosphatase PTEN [K01110; EC 3.1.3.16, 3.1.3.48, 3.1.3.67]
  PLAT (102281728): tissue-type plasminogen activator isoform X2 [K01343; EC 3.4.21.68]
  PLAU (102278255): urokinase-type plasminogen activator [K01348; EC 3.4.21.73]
  MMP3 (102288330): stromelysin-1 [K01394; EC 3.4.24.17]
  MMP9 (102273141): matrix metalloproteinase-9 [K01403; EC 3.4.24.35]
  CTNNB1 (102275011): catenin beta 1 [K02105]
  BAD (102275975): bcl2-associated agonist of cell death [K02158]
  BCL2 (102268592): apoptosis regulator Bcl-2 isoform X1 [K02161]
  CDK2 (102277344): cyclin-dependent kinase 2 isoform X2 [K02206; EC 2.7.11.22]
  NFKB1 (102286969): nuclear factor NF-kappa-B p105 subunit isoform X1 [K02580]
  TCF7 (102266633): transcription factor 7 (T-cell specific, HMG-box) [K02620]
  PIK3R1 (102266922): phosphatidylinositol 3-kinase regulatory subunit alpha isoform X1 [K02649]
  PIK3R3 (102280296): phosphatidylinositol 3-kinase regulatory subunit gamma isoform X1 [K02649]
  PIK3R2 (102286868): phosphatidylinositol 3-kinase regulatory subunit beta [K02649]
  HRAS (102277011): GTPase HRas isoform X1 [K02833]
  102278591: GTPase HRas [K02833]
  GSK3B (102275260): glycogen synthase kinase-3 beta isoform X1 [K03083; EC 2.7.11.26]
  SOS2 (102277585): son of sevenless homolog 2 [K03099]
  SOS1 (102286943): son of sevenless homolog 1 isoform X1 [K03099]
  HSP90AA1 (102268088): heat shock protein HSP 90-alpha [K04079]
  HSP90AB1 (102277130): heat shock protein HSP 90-beta [K04079]
  102284756: heat shock protein HSP 90-alpha-like [K04079]
  EGF (102285914): LOW QUALITY PROTEIN: pro-epidermal growth factor [K04357]
  PDGFA (102271219): platelet-derived growth factor subunit A isoform X1 [K04359]
  EGFR (102269868): epidermal growth factor receptor isoform X1 [K04361; EC 2.7.10.1]
  FGFR1 (102267776): fibroblast growth factor receptor 1 isoform X1 [K04362; EC 2.7.10.1]
  PDGFRA (102282598): platelet-derived growth factor receptor alpha [K04363; EC 2.7.10.1]
  GRB2 (102286241): growth factor receptor-bound protein 2 [K04364]
  BRAF (102278631): serine/threonine-protein kinase B-raf isoform X1 [K04365; EC 2.7.11.1]
  RAF1 (102288216): RAF proto-oncogene serine/threonine-protein kinase isoform X1 [K04366; EC 2.7.11.1]
  MAP2K1 (102280670): dual specificity mitogen-activated protein kinase kinase 1 isoform X1 [K04368; EC 2.7.12.2]
  MAP2K2 (102271710): dual specificity mitogen-activated protein kinase kinase 2 isoform X2 [K04369; EC 2.7.12.2]
  MAPK3 (102272368): mitogen-activated protein kinase 3 [K04371; EC 2.7.11.24]
  MAPK1 (102284931): mitogen-activated protein kinase 1 [K04371; EC 2.7.11.24]
  ATF4 (102267423): cyclic AMP-dependent transcription factor ATF-4 [K04374]
  IL1R2 (102271891): interleukin 1 receptor type 2 [K04387]
  CASP9 (102268660): caspase-9 isoform X1 [K04399; EC 3.4.22.62]
  TP53 (102272370): cellular tumor antigen p53 [K04451]
  AKT3 (102265427): RAC-gamma serine/threonine-protein kinase isoform X1 [K04456; EC 2.7.11.1]
  AKT2 (102275199): AKT serine/threonine kinase 2 [K04456; EC 2.7.11.1]
  AKT1 (102283212): RAC-alpha serine/threonine-protein kinase [K04456; EC 2.7.11.1]
  CHUK (102281886): inhibitor of nuclear factor kappa-B kinase subunit alpha isoform X1 [K04467; EC 2.7.11.10]
  TCF7L1 (102281039): transcription factor 7 like 1 [K04490]
  TCF7L2 (102272230): transcription factor 7 like 2 [K04491]
  LEF1 (102266946): lymphoid enhancer binding factor 1 [K04492]
  CREBBP (102264880): CREB-binding protein [K04498; EC 2.3.1.48]
  EP300 (102273007): LOW QUALITY PROTEIN: histone acetyltransferase p300 [K04498; EC 2.3.1.48]
  CCND1 (102270546): G1/S-specific cyclin-D1 [K04503]
  INS (102274400): insulin [K04526]
  GRM1 (102280395): metabotropic glutamate receptor 1 isoform X1 [K04603]
  GRM5 (102273282): metabotropic glutamate receptor 5 [K04604]
  NFKBIA (102275402): NF-kappa-B inhibitor alpha [K04734]
  RELA (102268417): transcription factor p65 [K04735]
  ERBB2 (102267975): receptor tyrosine-protein kinase erbB-2 [K05083; EC 2.7.10.1]
  INSRR (102265333): insulin receptor related receptor [K05086; EC 2.7.10.1]
  IGF1R (102278105): insulin-like growth factor 1 receptor [K05087; EC 2.7.10.1]
  PDGFRB (102270608): platelet-derived growth factor receptor beta isoform X2 [K05089; EC 2.7.10.1]
  FGFR2 (102270743): fibroblast growth factor receptor 2 isoform X1 [K05093; EC 2.7.10.1]
  PDGFD (102273267): platelet-derived growth factor D isoform X1 [K05450]
  PDGFC (102274384): platelet-derived growth factor C isoform X1 [K05450]
  IGF1 (102272009): insulin-like growth factor 1 isoform X3 [K05459]
  CREB1 (102281756): cyclic AMP-responsive element-binding protein 1 isoform X1 [K05870]
  PDPK1 (102264327): 3-phosphoinositide-dependent protein kinase 1 [K06276; EC 2.7.11.1]
  RB1 (102267169): retinoblastoma-associated protein isoform X1 [K06618]
  E2F3 (102270876): transcription factor E2F3 isoform X1 [K06620]
  CDKN1B (102276245): cyclin-dependent kinase inhibitor 1B [K06624]
  CDKN1A (102268672): cyclin-dependent kinase inhibitor 1 [K06625]
  CCNE1 (102271261): G1/S-specific cyclin-E1 isoform X1 [K06626]
  CCNE2 (102284697): LOW QUALITY PROTEIN: G1/S-specific cyclin-E2 [K06626]
  MDM2 (102287490): E3 ubiquitin-protein ligase Mdm2 isoform X2 [K06643; EC 2.3.2.27]
  FOXO1 (102284612): forkhead box protein O1 [K07201]
  MTOR (102281727): serine/threonine-protein kinase mTOR [K07203; EC 2.7.11.1]
  IKBKB (102281443): inhibitor of nuclear factor kappa-B kinase subunit beta [K07209; EC 2.7.11.10]
  IKBKG (102287968): NF-kappa-B essential modulator isoform X1 [K07210]
  KRAS (102286500): GTPase KRas isoform X1 [K07827]
  NRAS (102269203): GTPase NRas [K07828]
  AR (102270158): androgen receptor [K08557]
  TGFA (102264981): protransforming growth factor alpha isoform X1 [K08774]
  ARAF (102285079): serine/threonine-protein kinase A-Raf isoform X2 [K08845; EC 2.7.11.1]
  CREB5 (102275204): cyclic AMP-responsive element-binding protein 5 isoform X1 [K09047]
  CREB3L2 (102264680): cyclic AMP-responsive element-binding protein 3-like protein 2 isoform X2 [K09048]
  CREB3L1 (102268154): cyclic AMP-responsive element-binding protein 3-like protein 1 [K09048]
  CREB3L3 (102271999): cyclic AMP-responsive element-binding protein 3-like protein 3 isoform X1 [K09048]
  CREB3 (102277321): cyclic AMP-responsive element-binding protein 3 [K09048]
  CREB3L4 (102281505): cyclic AMP-responsive element-binding protein 3-like protein 4 isoform X1 [K09048]
  ZEB1 (102279417): zinc finger homeobox protein 1 [K09299]
  ZEB1 (102287314): zinc finger E-box-binding homeobox 1 [K09299]
  NKX3-1 (102276569): homeobox protein Nkx-3.1 [K09348]
  E2F2 (102268181): transcription factor E2F2 [K09389]
  ERG (102286236): transcriptional regulator ERG [K09435]
  HSP90B1 (102268820): endoplasmin [K09487]
  TMPRSS2 (102273890): transmembrane protease, serine 2 [K09633; EC 3.4.21.122]
  SRD5A2 (102271230): steroid 5 alpha-reductase 2 [K12344; EC 1.3.1.22]
  102275702: folate receptor alpha [K13649]
  102276550: folate receptor alpha-like [K13649]
  FOLR2 (102276827): folate receptor beta [K13649]
  FOLH1 (102272952): folate hydrolase 1B [K14592; EC 3.4.17.21]
  106700854: glutamate carboxypeptidase 2 homolog [K14592; EC 3.4.17.21]
  SLC19A1 (102277259): solute carrier family 19 member 1 [K14609]
  SLC46A1 (102275758): solute carrier family 46 member 1 [K14613]
  ETV5 (102267487): ets translocation variant 5 [K15593]
  SPINT1 (102265173): kunitz-type protease inhibitor 1 isoform X1 [K15619]
  PDGFB (102266290): platelet-derived growth factor subunit B isoform X1 [K17386]
  E2F1 (102274863): transcription factor E2F1 [K17454]
  102271929: glutathione S-transferase P [K23790; EC 2.5.1.18]
  102272205: glutathione S-transferase P [K23790; EC 2.5.1.18]
